KDO(2)-lipid A biosynthesis in Shewanella pealeana ATCC 700345

Class: Glycolipid biosynthesis. Proteins placed by automatic annotation (unreviewed entries).

Sub-pathway: KDO(2)-lipid A from CMP-3-deoxy-D-manno-octulosonate and lipid IV(A)
Step 3 of 4: Kdo2-lipid IVA acyltransferase (EC 2.3.1.241). Genes: lpxL (Spea_0281, A8GZ72), lpxL (Spea_0645, A8H085)
  an alpha-Kdo-(2->4)-alpha-Kdo-(2->6)-lipid IVA + a fatty acyl-[ACP] = an alpha-Kdo-(2->4)-alpha-Kdo-(2->6)-(acyl)-lipid IVA + holo-[ACP] [RHEA:69396]
Step 4 of 4: acyl-Kdo2-lipid IVA acyltransferase (EC 2.3.1.243). Genes: lpxM (Spea_2467, A8H5F0)
  an alpha-Kdo-(2->4)-alpha-Kdo-(2->6)-(acyl)-lipid IVA + a fatty acyl-[ACP] = an alpha-Kdo-(2->4)-alpha-Kdo-(2->6)-lipid A + holo-[ACP] [RHEA:69400]

Not placed at a step:
Other members. Genes: acpP (Spea_2493, A8H5H6)
